Myo-inositol biosynthesis in Gymnopus androsaceus JB14

Class: Polyol metabolism. Proteins placed by automatic annotation (unreviewed entries).

Sub-pathway: myo-inositol from D-glucose 6-phosphate
Step 1 of 2: inositol-3-phosphate synthase (EC 5.5.1.4). Genes: BT96DRAFT_1024409 (A0A6A4GZ34)
  D-glucose 6-phosphate = 1D-myo-inositol 3-phosphate [RHEA:10716]
Step 2 of 2: inositol-phosphate phosphatase (EC 3.1.3.25). Genes: BT96DRAFT_866479 (A0A6A4GUX3), BT96DRAFT_833908 (A0A6A4GXL1), BT96DRAFT_856891 (A0A6A4HVN9)
  a myo-inositol phosphate + H2O = myo-inositol + phosphate [RHEA:24056]
